Pathway: Oxidative phosphorylation - Pseudescherichia vulneris
KEGG pathway pvj00190
Organism: Pseudescherichia vulneris (Prokaryotes > Bacteria > Enterobacteria > Pseudescherichia)
Genes are placed on KEGG's reference pathway by orthology. The organism may not use every step.
Only part of this genome's gene assignments is listed here.
Class: Metabolism > Energy metabolism

Reactions:
Succinate + Quinone => Fumarate + Hydroquinone. Quinone + Succinate <=> Hydroquinone + Fumarate (R02164, EC 1.3.5.1). Catalysed by succinate dehydrogenase flavoprotein subunit: sdhA (LMA04_06095); succinate dehydrogenase iron-sulfur subunit: sdhB (LMA04_06090); succinate dehydrogenase cytochrome b subunit: sdhC (LMA04_06105); succinate dehydrogenase membrane anchor subunit: sdhD (LMA04_06100); succinate dehydrogenase flavoprotein subunit: frdA (LMA04_14465); succinate dehydrogenase iron-sulfur subunit: LMA04_14460; succinate dehydrogenase subunit C: frdC (LMA04_14455); succinate dehydrogenase subunit D: frdD (LMA04_14450).
Ubiquinone + NADH + H+ => Ubiquinol + NAD+. Ubiquinone + NADH + H+ + 4 H+ <=> Ubiquinol + NAD+ + 4 H+ (R11945, EC 7.1.1.2). Catalysed by NADH-quinone oxidoreductase subunit A: nuoA (LMA04_18995); NADH-quinone oxidoreductase subunit B: nuoB (LMA04_19000); NADH-quinone oxidoreductase subunit E: nuoE (LMA04_19010); NADH-quinone oxidoreductase subunit F: nuoF (LMA04_19015); NADH-quinone oxidoreductase subunit G: nuoG (LMA04_19020); NADH-quinone oxidoreductase subunit H: nuoH (LMA04_19025); NADH-quinone oxidoreductase subunit I: nuoI (LMA04_19030); NADH-quinone oxidoreductase subunit J: nuoJ (LMA04_19035); NADH-quinone oxidoreductase subunit K: nuoK (LMA04_19040); NADH-quinone oxidoreductase subunit L: nuoL (LMA04_19045); NADH-quinone oxidoreductase subunit M: nuoM (LMA04_19050); NADH-quinone oxidoreductase subunit N: nuoN (LMA04_19055); NADH-quinone oxidoreductase subunit C/D: nuoC (LMA04_19005).

Other genes on the map:
cydX (LMA04_06010): cytochrome bd-I oxidase subunit CydX [K00424; EC 7.1.1.7]
LMA04_02180: cytochrome ubiquinol oxidase subunit I [K00425; EC 7.1.1.7]
cydA (LMA04_06020): cytochrome ubiquinol oxidase subunit I [K00425; EC 7.1.1.7]
LMA04_12095: cytochrome ubiquinol oxidase subunit I [K00425; EC 7.1.1.7]
cydB (LMA04_02175): cytochrome d ubiquinol oxidase subunit II [K00426; EC 7.1.1.7]
cydB (LMA04_06015): cytochrome d ubiquinol oxidase subunit II [K00426; EC 7.1.1.7]
LMA04_12100: cytochrome d ubiquinol oxidase subunit II [K00426; EC 7.1.1.7]
ppk1 (LMA04_18030): polyphosphate kinase 1 [K00937; EC 2.7.4.1]
ppa (LMA04_14830): inorganic diphosphatase [K01507; EC 3.6.1.1]
atpB (LMA04_12505): F-type H+-transporting ATPase subunit a [K02108]
atpF (LMA04_12495): F-type H+-transporting ATPase subunit b [K02109]
atpE (LMA04_12500): F-type H+-transporting ATPase subunit c [K02110]
atpA (LMA04_12485): F0F1 ATP synthase subunit alpha [K02111; EC 7.1.2.2, 7.2.2.1]
atpD (LMA04_12475): F0F1 ATP synthase subunit beta [K02112; EC 7.1.2.2, 7.2.2.1]
atpH (LMA04_12490): F-type H+-transporting ATPase subunit delta [K02113]
atpC (LMA04_12470): F-type H+-transporting ATPase subunit epsilon [K02114]
atpG (LMA04_12480): F-type H+-transporting ATPase subunit gamma [K02115]
cyoE (LMA04_07530): heme o synthase [K02257; EC 2.5.1.141]
cyoA (LMA04_07510): cytochrome o ubiquinol oxidase subunit II [K02297; EC 7.1.1.3]
cyoB (LMA04_07515): cytochrome o ubiquinol oxidase subunit I [K02298; EC 7.1.1.3]
LMA04_04105: NAD(P)\/FAD-dependent oxidoreductase [K03885; EC 1.6.5.9]
LMA04_11375: FAD-dependent oxidoreductase [K03885; EC 1.6.5.9]

Modules complete in this genome:
Fumarate reductase, prokaryotes (M00150)
Cytochrome bd ubiquinol oxidase (M00153)
NADH:quinone oxidoreductase, prokaryotes (M00144)
Succinate dehydrogenase, prokaryotes (M00149)
F-type ATPase, prokaryotes and chloroplasts (M00157)
